Organism: Xylella fastidiosa 9a5c, genome GCF_000006725.1 (Gammaproteobacteria); 10 of 11 orthologous groups of one pathway present.

- MurA, UDP-N-acetylglucosamine enolpyruvyl transferase (COG0766; EC 2.5.1.7): XF_RS05960 (WP_010893916.1, 425 aa)
- MurB, UDP-N-acetylmuramate dehydrogenase (COG0812; 1.3.1.98): XF_RS11205 (WP_010894991.1, 351 aa)
- MurC, UDP-N-acetylmuramate-alanine ligase (COG0773; EC 6.3.2.8): XF_RS01170 (WP_010892816.1, 471 aa), XF_RS03395 (WP_010893319.1, 477 aa)
- MurD, UDP-N-acetylmuramoylalanine-D-glutamate ligase (COG0771; EC 6.3.2.9): XF_RS04735 (WP_010893635.1, 468 aa)
- MurE, UDP-N-acetylmuramyl tripeptide synthase (COG0769; EC 6.3.2.13): XF_RS03370 (WP_010893314.1, 495 aa)
- MurF, UDP-N-acetylmuramyl pentapeptide synthase (COG0770; EC 6.3.2.10): XF_RS03375 (WP_010893315.1, 468 aa)
- Rfe, UDP-N-acetylmuramyl pentapeptide phosphotransferase/UDP-N-acetylglucosamine-1-phosphate transferase (COG0472; EC 2.7.8.13): XF_RS03380 (WP_010893316.1, 361 aa), XF_RS10530 (WP_010894879.1, 325 aa)
- MurG, UDP-N-acetylglucosamine:LPS N-acetylglucosamine transferase (COG0707; EC 2.4.1.227): XF_RS03390 (WP_010893318.1, 367 aa)
- DdlA, D-alanine-D-alanine ligase (COG1181; EC 6.3.2.4): XF_RS03400 (WP_010893320.1, 320 aa)
- Alr, Alanine racemase (COG0787; EC 5.1.1.1): XF_RS03600 (WP_031337060.1, 362 aa)
Not found in this genome: MurI (COG0796)

Pathway or system: Mureine biosynthesis.
